# Cell division > meiotic recombination > meiotic crossover > class-I/ZMM crossover pathway > SHOC1-PTD heterodimer > component *(PTD)

Organism: Solanum tuberosum
Source: MapMan bin assignment (Mercator4 v7, UniTato)

Genes assigned to this bin (1):
- Soltu.DM.06G021190

Identifier: 12.3.5.1.5.1
Parent bin: Cell division > meiotic recombination > meiotic crossover > class-I/ZMM crossover pathway > SHOC1-PTD heterodimer
